Clusters of the STRING functional association network
Organism: Glycine max

Maintenance of meiotic sister chromatid cohesion, and Domain of unknown function: LOC100800445, A0A0R0KNG3, I1LCL1_SOYBN, I1LR94_SOYBN, I1M737_SOYBN, K7KB88_SOYBN, K7LQA6_SOYBN, K7LTP3_SOYBN, K7MM08_SOYBN, K7MZR6_SOYBN
Maintenance of meiotic sister chromatid cohesion, and Protein Patronus: LOC100800445, I1LR94_SOYBN, I1M737_SOYBN, K7KB88_SOYBN, K7LTP3_SOYBN
Tetratricopeptide repeat protein POLLENLESS 3/SULFUR DEFICIENCY-INDUCED 1, and Negative regulation of ubiquitin protein ligase activity: A0A0R0JB86, K7L9V9_SOYBN, K7LBG7_SOYBN, K7LQK3_SOYBN, K7MB47_SOYBN
Flowering, and Protein C2-DOMAIN ABA-RELATED: A0A0R0EJQ2, A0A0R0I779, LOC100781274, A0A0R0K3B4, I1JMD4_SOYBN, I1JVV3_SOYBN, I1N107_SOYBN, K7KE22_SOYBN, K7MFT7_SOYBN, K7MX28_SOYBN
Tensin phosphatase, C2 domain, and Pentapeptide repeats (8 copies): LOC100781274, A0A0R0K3B4, I1JVV3_SOYBN, I1N107_SOYBN, K7MFT7_SOYBN
Protein C2-DOMAIN ABA-RELATED, and Flowering: A0A0R0EJQ2, A0A0R0I779, I1JMD4_SOYBN, K7KE22_SOYBN, K7MX28_SOYBN
Amidase, and Aspartyl/Asparaginyl-tRNA synthetase, class IIb: GATA, A0A0R0FYI1, A0A0R0I6W2, A0A0R0IK42, LOC100780893, A0A0R0IPX4, LOC100801177, I1K5C0_SOYBN, I1K5J4_SOYBN, I1K5N2_SOYBN, I1K622_SOYBN, I1KPU2_SOYBN, I1KQC8_SOYBN, I1KQK6_SOYBN, I1KQX3_SOYBN, I1KUC8_SOYBN, I1KY45_SOYBN, I1LEV4_SOYBN, I1MDX0_SOYBN, K7KRB7_SOYBN, K7L483_SOYBN, K7N1G0_SOYBN
Mixed, incl. glutamyl-tRNA(Gln) amidotransferase complex, and Aspartyl/Asparaginyl-tRNA synthetase, class IIb: GATA, A0A0R0FYI1, LOC100780893, A0A0R0IPX4, LOC100801177, I1K5C0_SOYBN, I1K5J4_SOYBN, I1K5N2_SOYBN, I1K622_SOYBN, I1KPU2_SOYBN, I1KQC8_SOYBN, I1KQK6_SOYBN, I1KQX3_SOYBN, I1KUC8_SOYBN, I1KY45_SOYBN, I1LEV4_SOYBN, K7N1G0_SOYBN
glutamyl-tRNA(Gln) amidotransferase complex, and GAD domain: GATA, A0A0R0FYI1, LOC100780893, I1K5C0_SOYBN, I1K5J4_SOYBN, I1K5N2_SOYBN, I1KQC8_SOYBN, I1KQX3_SOYBN, I1KUC8_SOYBN, I1KY45_SOYBN, I1LEV4_SOYBN, K7N1G0_SOYBN
glutamyl-tRNA(Gln) amidotransferase complex, and GAD domain: GATA, A0A0R0FYI1, I1K5J4_SOYBN, I1K5N2_SOYBN, I1KQC8_SOYBN, I1KY45_SOYBN, I1LEV4_SOYBN
Mixed, incl. ADP/ATP carrier protein, eukaryotic type, and Papain-like cysteine endopeptidase: A0A0R0GB30, LOC100819173, LOC100793257, A0A0R0H3N5, GMCYP34, A0A0R0I0K6, A0A0R0ITP6, A0A0R0J9L5, A0A0R0J9P2, A0A0R0JBA3, A0A0R0JH87, A0A0R0K177, A0A0R0L6R1, GMCYP26, GMCYP24, C6SYJ8_SOYBN, C6T3W0_SOYBN, C6T977_SOYBN, C6THU5_SOYBN, I1JBQ6_SOYBN, I1JD31_SOYBN, I1JR48_SOYBN, I1JT73_SOYBN, I1JTM0_SOYBN, I1JWM9_SOYBN, I1JZH1_SOYBN, I1K268_SOYBN, I1K5C1_SOYBN, I1K7W5_SOYBN, I1K8D3_SOYBN, I1KD29_SOYBN, I1KGQ0_SOYBN, I1KN21_SOYBN, I1KQK5_SOYBN, I1KTM3_SOYBN, I1LS55_SOYBN, I1LSG0_SOYBN, I1LUH6_SOYBN, I1M3R5_SOYBN, I1M8Q5_SOYBN, I1MER7_SOYBN, I1MJN2_SOYBN, I1MMG2_SOYBN, I1MVT7_SOYBN, I1MXL3_SOYBN, K7KXR9_SOYBN, K7LFR7_SOYBN, K7LJG5_SOYBN, K7M123_SOYBN, K7M1C1_SOYBN, CEN4, K7M3H5_SOYBN, K7M9U3_SOYBN, K7MKJ2_SOYBN, K7MMQ9_SOYBN, K7MUR2_SOYBN, K7MZU1_SOYBN, K7N0X3_SOYBN, P34_SOYBN
Mixed, incl. ADP/ATP carrier protein, eukaryotic type, and Papain-like cysteine endopeptidase: A0A0R0GB30, LOC100819173, LOC100793257, A0A0R0H3N5, GMCYP34, A0A0R0I0K6, A0A0R0ITP6, A0A0R0J9L5, A0A0R0J9P2, A0A0R0JBA3, A0A0R0JH87, A0A0R0K177, A0A0R0L6R1, GMCYP26, GMCYP24, C6SYJ8_SOYBN, C6T3W0_SOYBN, C6T977_SOYBN, C6THU5_SOYBN, I1JBQ6_SOYBN, I1JR48_SOYBN, I1JT73_SOYBN, I1JTM0_SOYBN, I1JWM9_SOYBN, I1JZH1_SOYBN, I1K268_SOYBN, I1K5C1_SOYBN, I1K7W5_SOYBN, I1K8D3_SOYBN, I1KD29_SOYBN, I1KGQ0_SOYBN, I1KN21_SOYBN, I1KQK5_SOYBN, I1KTM3_SOYBN, I1LS55_SOYBN, I1LSG0_SOYBN, I1LUH6_SOYBN, I1M3R5_SOYBN, I1M8Q5_SOYBN, I1MER7_SOYBN, I1MJN2_SOYBN, I1MMG2_SOYBN, I1MVT7_SOYBN, I1MXL3_SOYBN, K7KXR9_SOYBN, K7LJG5_SOYBN, K7M123_SOYBN, K7M1C1_SOYBN, K7M3H5_SOYBN, K7M9U3_SOYBN, K7MKJ2_SOYBN, K7MMQ9_SOYBN, K7MZU1_SOYBN, P34_SOYBN
Mixed, incl. ADP/ATP carrier protein, eukaryotic type, and Papain-like cysteine endopeptidase: A0A0R0GB30, LOC100819173, LOC100793257, A0A0R0H3N5, GMCYP34, A0A0R0I0K6, A0A0R0ITP6, A0A0R0J9L5, A0A0R0J9P2, A0A0R0JBA3, A0A0R0JH87, A0A0R0K177, A0A0R0L6R1, GMCYP26, GMCYP24, C6SYJ8_SOYBN, C6T3W0_SOYBN, C6T977_SOYBN, C6THU5_SOYBN, I1JBQ6_SOYBN, I1JT73_SOYBN, I1JTM0_SOYBN, I1K268_SOYBN, I1K5C1_SOYBN, I1K7W5_SOYBN, I1K8D3_SOYBN, I1KD29_SOYBN, I1KGQ0_SOYBN, I1KN21_SOYBN, I1KQK5_SOYBN, I1KTM3_SOYBN, I1LS55_SOYBN, I1LSG0_SOYBN, I1LUH6_SOYBN, I1M3R5_SOYBN, I1M8Q5_SOYBN, I1MER7_SOYBN, I1MJN2_SOYBN, I1MMG2_SOYBN, I1MVT7_SOYBN, I1MXL3_SOYBN, K7KXR9_SOYBN, K7LJG5_SOYBN, K7M123_SOYBN, K7M1C1_SOYBN, K7M3H5_SOYBN, K7MKJ2_SOYBN, K7MMQ9_SOYBN, P34_SOYBN
Mixed, incl. ADP/ATP carrier protein, eukaryotic type, and Granulin: A0A0R0GB30, LOC100819173, LOC100793257, A0A0R0H3N5, GMCYP34, A0A0R0I0K6, A0A0R0ITP6, A0A0R0J9L5, A0A0R0J9P2, A0A0R0JBA3, A0A0R0JH87, A0A0R0K177, A0A0R0L6R1, GMCYP26, GMCYP24, C6SYJ8_SOYBN, C6T3W0_SOYBN, C6T977_SOYBN, C6THU5_SOYBN, I1JBQ6_SOYBN, I1JT73_SOYBN, I1JTM0_SOYBN, I1K268_SOYBN, I1K5C1_SOYBN, I1K7W5_SOYBN, I1K8D3_SOYBN, I1KGQ0_SOYBN, I1KQK5_SOYBN, I1KTM3_SOYBN, I1LS55_SOYBN, I1LSG0_SOYBN, I1LUH6_SOYBN, I1M3R5_SOYBN, I1M8Q5_SOYBN, I1MER7_SOYBN, I1MJN2_SOYBN, I1MMG2_SOYBN, I1MVT7_SOYBN, I1MXL3_SOYBN, K7KXR9_SOYBN, K7M1C1_SOYBN, K7M3H5_SOYBN, K7MMQ9_SOYBN, P34_SOYBN
Mixed, incl. ADP/ATP carrier protein, eukaryotic type, and Granulin: A0A0R0GB30, LOC100819173, LOC100793257, A0A0R0H3N5, GMCYP34, A0A0R0I0K6, A0A0R0ITP6, A0A0R0JBA3, A0A0R0JH87, A0A0R0K177, A0A0R0L6R1, GMCYP26, GMCYP24, C6SYJ8_SOYBN, C6T3W0_SOYBN, C6T977_SOYBN, I1JBQ6_SOYBN, I1JT73_SOYBN, I1JTM0_SOYBN, I1K268_SOYBN, I1K5C1_SOYBN, I1K7W5_SOYBN, I1K8D3_SOYBN, I1KQK5_SOYBN, I1KTM3_SOYBN, I1LS55_SOYBN, I1LUH6_SOYBN, I1M3R5_SOYBN, I1M8Q5_SOYBN, I1MER7_SOYBN, I1MJN2_SOYBN, I1MMG2_SOYBN, I1MVT7_SOYBN, I1MXL3_SOYBN, K7KXR9_SOYBN, K7M1C1_SOYBN, K7M3H5_SOYBN, K7MMQ9_SOYBN, P34_SOYBN
Mixed, incl. ADP/ATP carrier protein, eukaryotic type, and Granulin: A0A0R0GB30, LOC100819173, LOC100793257, A0A0R0H3N5, GMCYP34, A0A0R0I0K6, A0A0R0ITP6, A0A0R0JBA3, A0A0R0JH87, A0A0R0K177, A0A0R0L6R1, GMCYP24, C6SYJ8_SOYBN, C6T3W0_SOYBN, C6T977_SOYBN, I1JT73_SOYBN, I1JTM0_SOYBN, I1K268_SOYBN, I1K5C1_SOYBN, I1K7W5_SOYBN, I1KQK5_SOYBN, I1LS55_SOYBN, I1LUH6_SOYBN, I1M3R5_SOYBN, I1M8Q5_SOYBN, I1MER7_SOYBN, I1MJN2_SOYBN, I1MMG2_SOYBN, I1MVT7_SOYBN, I1MXL3_SOYBN, K7KXR9_SOYBN, K7M1C1_SOYBN, K7MMQ9_SOYBN, P34_SOYBN
Mixed, incl. ADP/ATP carrier protein, eukaryotic type, and Granulin: A0A0R0GB30, LOC100819173, LOC100793257, A0A0R0H3N5, A0A0R0I0K6, A0A0R0ITP6, A0A0R0JBA3, A0A0R0JH87, A0A0R0K177, A0A0R0L6R1, C6SYJ8_SOYBN, C6T3W0_SOYBN, C6T977_SOYBN, I1JT73_SOYBN, I1JTM0_SOYBN, I1K268_SOYBN, I1K7W5_SOYBN, I1KQK5_SOYBN, I1LS55_SOYBN, I1M3R5_SOYBN, I1M8Q5_SOYBN, I1MER7_SOYBN, I1MJN2_SOYBN, I1MMG2_SOYBN, I1MVT7_SOYBN, I1MXL3_SOYBN, K7KXR9_SOYBN, K7M1C1_SOYBN, P34_SOYBN
Mixed, incl. Granulin, and ADP/ATP carrier protein, eukaryotic type: A0A0R0GB30, LOC100819173, LOC100793257, A0A0R0H3N5, A0A0R0I0K6, A0A0R0ITP6, A0A0R0JBA3, A0A0R0JH87, A0A0R0K177, A0A0R0L6R1, C6SYJ8_SOYBN, C6T3W0_SOYBN, C6T977_SOYBN, I1JT73_SOYBN, I1JTM0_SOYBN, I1K268_SOYBN, I1M8Q5_SOYBN, I1MER7_SOYBN, I1MJN2_SOYBN, I1MMG2_SOYBN, I1MVT7_SOYBN, I1MXL3_SOYBN, K7KXR9_SOYBN, K7M1C1_SOYBN
Mixed, incl. Granulin, and Fumarate transport: A0A0R0GB30, LOC100819173, A0A0R0I0K6, A0A0R0JH87, A0A0R0K177, A0A0R0L6R1, C6SYJ8_SOYBN, C6T3W0_SOYBN, I1JT73_SOYBN, I1JTM0_SOYBN, I1K268_SOYBN, I1M8Q5_SOYBN, I1MER7_SOYBN, I1MJN2_SOYBN, I1MMG2_SOYBN, I1MVT7_SOYBN, I1MXL3_SOYBN, K7KXR9_SOYBN, K7M1C1_SOYBN
Mixed, incl. Granulin, and Fumarate transport: A0A0R0GB30, LOC100819173, A0A0R0I0K6, A0A0R0JH87, A0A0R0K177, A0A0R0L6R1, C6SYJ8_SOYBN, C6T3W0_SOYBN, I1JT73_SOYBN, I1JTM0_SOYBN, I1M8Q5_SOYBN, I1MER7_SOYBN, K7KXR9_SOYBN, K7M1C1_SOYBN
Mixed, incl. Fumarate transport, and YggU-like superfamily: A0A0R0JH87, A0A0R0L6R1, C6T3W0_SOYBN, I1JTM0_SOYBN, I1MER7_SOYBN
Granulin, and Fumarate transport: LOC100819173, A0A0R0K177, C6SYJ8_SOYBN, I1JT73_SOYBN, K7M1C1_SOYBN
Peptidase C1A, papain C-terminal, and Peptidase C13, legumain: GLYMA_U035900, A0A0R0EQB4, A0A0R0F6I9, A0A0R0F8Z1, A0A0R0G4W2, A0A0R0H4M2, A0A0R0H5F7, A0A0R0H7V8, A0A0R0HDY3, A0A0R0HE40, A0A0R0HF84, A0A0R0J4X2, A0A0R0KXW0, C6TDZ7_SOYBN, I1JQZ6_SOYBN, I1JT65_SOYBN, I1JTV2_SOYBN, PM40, I1L729_SOYBN, I1MC68_SOYBN, VPE, I1NBK8_SOYBN, K7KP96_SOYBN, K7KXU4_SOYBN, K7KXU7_SOYBN, K7L2V8_SOYBN, K7MC52_SOYBN, K7MNZ5_SOYBN, CYSTATIN, CYT_SOYBN, VPE2
Mixed, incl. Peptidase C13, legumain, and Peptidase C1A, propeptide: GLYMA_U035900, A0A0R0EQB4, A0A0R0G4W2, A0A0R0HDY3, A0A0R0HE40, C6TDZ7_SOYBN, I1JQZ6_SOYBN, I1JT65_SOYBN, I1JTV2_SOYBN, PM40, I1MC68_SOYBN, VPE, I1NBK8_SOYBN, K7KP96_SOYBN, K7KXU4_SOYBN, K7KXU7_SOYBN, K7MC52_SOYBN, CYSTATIN, CYT_SOYBN, VPE2
Mixed, incl. Asparaginyl endopeptidase, and Peptidase C1A, propeptide: C6TDZ7_SOYBN, I1JQZ6_SOYBN, I1JT65_SOYBN, I1JTV2_SOYBN, PM40, I1MC68_SOYBN, VPE, I1NBK8_SOYBN, CYSTATIN, CYT_SOYBN, VPE2
Asparaginyl endopeptidase, and Peptidase C1A, propeptide: I1JQZ6_SOYBN, I1JT65_SOYBN, VPE, CYSTATIN, VPE2
Peptidase C13 family, and Programmed cell death involved in cell development: A0A0R0EQB4, K7KP96_SOYBN, K7KXU4_SOYBN, K7KXU7_SOYBN, K7MC52_SOYBN
Papain family cysteine protease, and Peptidase C1A: A0A0R0F6I9, A0A0R0F8Z1, A0A0R0H4M2, A0A0R0H5F7, A0A0R0H7V8, A0A0R0HF84, A0A0R0J4X2, A0A0R0KXW0, I1L729_SOYBN, K7L2V8_SOYBN, K7MNZ5_SOYBN
Papain family cysteine protease, and Cathepsin propeptide inhibitor domain (I29): A0A0R0F8Z1, A0A0R0H4M2, A0A0R0J4X2, K7L2V8_SOYBN, K7MNZ5_SOYBN
Cysteine peptidase, cysteine active site: A0A0R0ELQ9, LOC121172618, I1J446_SOYBN, I1K5M7_SOYBN, I1KEL0_SOYBN, I1KES2_SOYBN, I1LL41_SOYBN, I1LSF8_SOYBN, GLYMA_U044800, GLYMA_U045200
Cysteine peptidase, cysteine active site: I1K5M7_SOYBN, I1KES2_SOYBN, I1LSF8_SOYBN, GLYMA_U044800, GLYMA_U045200
Protein kinase CK2 complex, and Transcription factor, TCP: LOC100782271, LOC100784315, LOC100776388, C6TH78_SOYBN, I1J9C8_SOYBN, I1J9P7_SOYBN, I1JFN3_SOYBN, I1JWS5_SOYBN, I1K0X3_SOYBN, I1K0X7_SOYBN, I1K2C5_SOYBN, I1LF87_SOYBN, I1LGW0_SOYBN, I1LH80_SOYBN, I1M1L5_SOYBN, I1MV91_SOYBN, I1MVM6_SOYBN, I1MVP2_SOYBN, I1NF57_SOYBN, K7LGM5_SOYBN, K7LGM6_SOYBN, K7MSY3_SOYBN
Protein kinase CK2 complex, and Transcription factor, TCP: LOC100784315, LOC100776388, C6TH78_SOYBN, I1J9C8_SOYBN, I1J9P7_SOYBN, I1JFN3_SOYBN, I1K0X3_SOYBN, I1K0X7_SOYBN, I1K2C5_SOYBN, I1LF87_SOYBN, I1LGW0_SOYBN, I1LH80_SOYBN, I1MV91_SOYBN, I1MVM6_SOYBN, I1MVP2_SOYBN, I1NF57_SOYBN, K7LGM6_SOYBN
Protein kinase CK2 complex: LOC100784315, LOC100776388, I1J9C8_SOYBN, I1J9P7_SOYBN, I1K0X3_SOYBN, I1K0X7_SOYBN, I1K2C5_SOYBN, I1LGW0_SOYBN, I1LH80_SOYBN, I1MV91_SOYBN, I1MVM6_SOYBN, I1MVP2_SOYBN
Protein kinase CK2 complex: LOC100784315, I1J9P7_SOYBN, I1K2C5_SOYBN, I1LH80_SOYBN, I1MV91_SOYBN, I1MVP2_SOYBN
Mixed, incl. Bax inhibitor 1-related, and Negative regulation of response to water deprivation: A0A0R0FZZ0, A0A0R0HKG8, A0A0R0L9M3, C6T5F3_SOYBN, C6TA48_SOYBN, I1KEK2_SOYBN, I1LEV2_SOYBN, I1LVB5_SOYBN, I1M0U3_SOYBN, I1MIS9_SOYBN, I1MUR5_SOYBN, I1NFL0_SOYBN, K7KXS2_SOYBN, K7LMH7_SOYBN, K7LUH9_SOYBN
Mixed, incl. Bax inhibitor 1-related, and Negative regulation of response to water deprivation: A0A0R0FZZ0, C6TA48_SOYBN, I1KEK2_SOYBN, I1LEV2_SOYBN, I1LVB5_SOYBN, I1MIS9_SOYBN, I1MUR5_SOYBN, I1NFL0_SOYBN, K7KXS2_SOYBN, K7LUH9_SOYBN
Bax inhibitor 1-related, and Cysteine peptidase, histidine active site: C6TA48_SOYBN, I1LEV2_SOYBN, I1MUR5_SOYBN, I1NFL0_SOYBN, K7LUH9_SOYBN
Mixed, incl. Papain-like cysteine endopeptidase, and Borate transport: A0A0R0HF56, A0A0R0KNC3, NIP7-1, LOC100785089, C6TKU7_SOYBN, I1J4L0_SOYBN, CYSP1, CYSP2, I1LR49_SOYBN, I1LW12_SOYBN, I1MAQ6_SOYBN, K7LW54_SOYBN, K7MGE6_SOYBN
Mixed, incl. Borate transport, and Transcription factor PIF3-like: A0A0R0KNC3, NIP7-1, LOC100785089, CYSP2, I1LR49_SOYBN, I1LW12_SOYBN
